Organism: Pseudomonas asplenii. Proteins placed by automatic annotation (unreviewed entries).

Sub-pathway: L-tryptophan from chorismate
Step 1 of 5: anthranilate synthase (EC 4.1.3.27). Genes: trpE (PF66_06118, A0A0M9GC54), trpE (SAMN05216598_2093, A0A1H1TIC1)
  chorismate + L-glutamine = anthranilate + pyruvate + L-glutamate + H(+) [RHEA:21732]
Step 2 of 5: anthranilate phosphoribosyltransferase (EC 2.4.2.18). Genes: trpD (PF66_06120, A0A0M9GCA6), trpD (SAMN05216598_2095, A0A1H6MRR7)
  N-(5-phospho-beta-D-ribosyl)anthranilate + diphosphate = 5-phospho-alpha-D-ribose 1-diphosphate + anthranilate [RHEA:11768]
Step 3 of 5: phosphoribosylanthranilate isomerase (EC 5.3.1.24). Genes: trpF (PF66_04478, A0A0M9GE71), trpF (SAMN05216598_3564, A0A1H1WRX0)
  N-(5-phospho-beta-D-ribosyl)anthranilate = 1-(2-carboxyphenylamino)-1-deoxy-D-ribulose 5-phosphate [RHEA:21540]
Step 4 of 5: indole-3-glycerol-phosphate synthase (EC 4.1.1.48). Genes: trpC (PF66_06121, A0A0M9GCA3), trpC (SAMN05216598_2096, A0A1H1TIJ1)
  1-(2-carboxyphenylamino)-1-deoxy-D-ribulose 5-phosphate + H(+) = (1S,2R)-1-C-(indol-3-yl)glycerol 3-phosphate + CO2 + H2O [RHEA:23476]
Step 5 of 5: tryptophan synthase (EC 4.2.1.20). Genes: PF66_03604 (A0A0M9GF78), trpA (PF66_03602, A0A0N0E373), trpB (PF66_03601, A0A0N0VJE7), trpB (SAMN05216598_1432, A0A1H1RT00), trpA (SAMN05216598_1433, A0A1H1RT39)
  (1S,2R)-1-C-(indol-3-yl)glycerol 3-phosphate + L-serine = D-glyceraldehyde 3-phosphate + L-tryptophan + H2O [RHEA:10532]

Pathway: L-tryptophan biosynthesis (amino-acid biosynthesis) in Pseudomonas asplenii.
